# DNA damage response > mismatch repair (MMR) > MSH2-x mismatch repair heterodimer components > component MSH7

Organism: Oryza sativa ssp. indica
Source: MapMan bin assignment (PLAZA 5.0)

Genes assigned to this bin (1):
- OsR498G0100273800.01

Identifier: 14.7.1.4
Parent bin: DNA damage response > mismatch repair (MMR) > MSH2-x mismatch repair heterodimer components
